Isopentenyl diphosphate biosynthesis via DXP pathway in Acinetobacter baumannii AB0057

Class: Isoprenoid biosynthesis. Proteins placed by automatic annotation (unreviewed entries).

Sub-pathway: isopentenyl diphosphate from 1-deoxy-D-xylulose 5-phosphate
Step 2 of 6: 2-C-methyl-D-erythritol 4-phosphate cytidylyltransferase (EC 2.7.7.60). Genes: ispD (AB57_2227, A0A7U4DGX3)
  2-C-methyl-D-erythritol 4-phosphate + CTP + H(+) = 4-CDP-2-C-methyl-D-erythritol + diphosphate [RHEA:13429]
